Amine and polyamine biosynthesis

Organism: Chenopodium quinoa
Source: Plant Reactome R-CQI-5096066; GO: amine biosynthetic process (GO:0009309)

Inferred computationally, by protein orthology, from the curated rice pathway; names of forms and residue numbers follow that pathway's proteins.

Part of: Metabolism and regulation
Child pathways:
- Putrescine biosynthesis I
- Putrescine biosynthesis II
- Spermine biosynthesis
- Spermidine biosynthesis
- Allantoin degradation

Genes (sub-pathways included) (21): AUR62007167, AUR62009129, AUR62018839, AUR62025385, AUR62040483, AUR62044310, LOC110684236, LOC110684630, LOC110689320, LOC110689723, LOC110693605, LOC110698725, LOC110703313, LOC110703729, LOC110705188, LOC110706896, LOC110717654, LOC110721904, LOC110721905, LOC110726079, LOC110728973